Pantothenate/CoA biosynthesis in Nitrosococcus halophilus Nc 4

Genome GCF_000024725.1 (Gammaproteobacteria); 7 of 13 orthologous groups present.

- PanB, Ketopantoate hydroxymethyltransferase (COG0413; EC 2.1.2.11): NHAL_RS05275 (WP_013032136.1, 264 aa)
- PanD, Aspartate 1-decarboxylase (COG0853; EC 4.1.1.11): NHAL_RS05285 (WP_013032138.1, 126 aa)
- GadA, Aspartate 1-decarboxylase (COG0076; EC 4.1.1.11): NHAL_RS01800 (WP_013031459.1, 481 aa), NHAL_RS12120 (WP_013033431.1, 721 aa)
- PanC, Pantothenate synthetase (pantoate--beta-alanine ligase, AMP-forming) (COG0414; EC 6.3.2.1): NHAL_RS05280 (WP_013032137.1, 283 aa)
- CoaBC, Phosphopantothenoylcysteine synthetase (COG0452; EC 4.1.1.36;EC 6.3.2.5): NHAL_RS18450 (WP_013034668.1, 403 aa)
- CoaD, Phosphopantetheine adenylyltransferase (COG0669; EC 2.7.7.3): NHAL_RS10735 (WP_013033160.1, 160 aa)
- CoaE, Dephospho-CoA kinase (COG0237; EC 2.7.1.24): NHAL_RS18670 (WP_013034711.1, 199 aa)
Not found in this genome: PanE (COG1893), aPPS (COG1701), CoaA (COG1072), PanK (COG5146), PoK (COG1829), CAB4 (COG1019)
